Phosphatidylethanolamine biosynthesis in Oceanisphaera psychrotolerans

Class: Phospholipid metabolism. Proteins placed by automatic annotation (unreviewed entries).

Sub-pathway: phosphatidylethanolamine from CDP-diacylglycerol
Step 2 of 2: phosphatidylserine decarboxylase (EC 4.1.1.65). Genes: psd (BFR47_10330, A0A1J4QG11)
  a 1,2-diacyl-sn-glycero-3-phospho-L-serine + H(+) = a 1,2-diacyl-sn-glycero-3-phosphoethanolamine + CO2 [RHEA:20828]
